Organism: Olea europaea
Source: MapMan bin assignment (PLAZA 5.0)

Subunit beta (2):
Oeu023969.1, Oeu060906.1

MapMan bin: Protein modification > glycosylation > N-linked glycosylation > complex N-glycan maturation > class-II glucosidase II heterodimer
Identifier: 18.1.1.6.2
Parent bin: Protein modification > glycosylation > N-linked glycosylation > complex N-glycan maturation
Child terms with annotated genes: Protein modification > glycosylation > N-linked glycosylation > complex N-glycan maturation > class-II glucosidase II heterodimer > subunit beta (2)
